S-adenosylmethioninamine biosynthesis in Lonchura striata

Class: Amine and polyamine biosynthesis. Proteins placed by automatic annotation (unreviewed entries).

Sub-pathway: S-adenosylmethioninamine from S-adenosyl-L-methionine
Step 1 of 1: adenosylmethionine decarboxylase (EC 4.1.1.50). Genes: AMD1 (RLOC_00007706, A0A218UXA0)
  S-adenosyl-L-methionine + H(+) = S-adenosyl 3-(methylsulfanyl)propylamine + CO2 [RHEA:15981]
